Organism: Danio rerio

Inferred computationally, by protein orthology, from the curated human pathway; names of forms and residue numbers follow that pathway's proteins.

Steps:

(1) OMA1 hydrolyses OPA1
OPA1 [mitochondrial inner membrane] + H2O [mitochondrial matrix] => OPA1(195-960) (opa1) [mitochondrial inner membrane] + OPA1(88-194) (opa1) [mitochondrial inner membrane]
Catalyst: OMA1:Zn2+ [mitochondrial inner membrane], metalloendopeptidase activity (EC 3.4.24.-)
Where:
  OMA1:Zn2+ = complex of Zn2+, OMA1
PMID: 19001017, 20038677

Participating genes (2): oma1, opa1

Pathway: Regulation of Apoptosis
Reactome R-DRE-169911; GO: regulation of apoptotic process (GO:0042981)

Parent pathway: Apoptosis

PMID: 12724336, 11432772